MapMan bin: Cytoskeleton organisation > microfilament network > actin polymerisation > Arp2/3 actin polymerization initiation complex
Species: Actinidia chinensis
Database: MapMan bin assignment (PLAZA 5.0)
Identifier: 20.2.2.1
Parent bin: Cytoskeleton organisation > microfilament network > actin polymerisation
Child terms with annotated genes: Cytoskeleton organisation > microfilament network > actin polymerisation > Arp2/3 actin polymerization initiation complex > component Arp2 (1); Cytoskeleton organisation > microfilament network > actin polymerisation > Arp2/3 actin polymerization initiation complex > component Arp3 (2); Cytoskeleton organisation > microfilament network > actin polymerisation > Arp2/3 actin polymerization initiation complex > component ArpC1 (1); Cytoskeleton organisation > microfilament network > actin polymerisation > Arp2/3 actin polymerization initiation complex > component ArpC2 (1); Cytoskeleton organisation > microfilament network > actin polymerisation > Arp2/3 actin polymerization initiation complex > component ArpC3 (1); Cytoskeleton organisation > microfilament network > actin polymerisation > Arp2/3 actin polymerization initiation complex > component ArpC4 (2); Cytoskeleton organisation > microfilament network > actin polymerisation > Arp2/3 actin polymerization initiation complex > component ArpC5 (1)

Cytoskeleton organisation > microfilament network > actin polymerisation > Arp2/3 actin polymerization initiation complex > component Arp2 (1):
Actinidia37741

Cytoskeleton organisation > microfilament network > actin polymerisation > Arp2/3 actin polymerization initiation complex > component Arp3 (2):
Actinidia37457, Actinidia15122

Cytoskeleton organisation > microfilament network > actin polymerisation > Arp2/3 actin polymerization initiation complex > component ArpC1 (1):
- Actinidia11183

Cytoskeleton organisation > microfilament network > actin polymerisation > Arp2/3 actin polymerization initiation complex > component ArpC2 (1):
Actinidia11363

Cytoskeleton organisation > microfilament network > actin polymerisation > Arp2/3 actin polymerization initiation complex > component ArpC3 (1):
- Actinidia07336

Cytoskeleton organisation > microfilament network > actin polymerisation > Arp2/3 actin polymerization initiation complex > component ArpC4 (2):
Actinidia35856, Actinidia23410

Cytoskeleton organisation > microfilament network > actin polymerisation > Arp2/3 actin polymerization initiation complex > component ArpC5 (1):
Actinidia40389
